A KEGG organism pathway
Organism: Klebsiella quasivariicola (Prokaryotes > Bacteria > Enterobacteria > Klebsiella)
Projected from a reference pathway through KEGG orthologs, so not all of it need apply to this organism.
Only part of this genome's gene assignments is listed here.

Reaction sequence 1
1. Carbamoyl phosphate + L-Ornithine => L-Citrulline. Carbamoyl phosphate + L-Ornithine <=> Orthophosphate + L-Citrulline (R01398, EC 2.1.3.3). Catalysed by ornithine carbamoyltransferase: argF (B8P98_24785).
2. L-Citrulline + L-Aspartate => N-(L-Arginino)succinate. ATP + L-Citrulline + L-Aspartate <=> AMP + Diphosphate + N-(L-Arginino)succinate (R01954, EC 6.3.4.5). Catalysed by argininosuccinate synthase: B8P98_02875.
3. N-(L-Arginino)succinate => L-Arginine + Fumarate. N-(L-Arginino)succinate <=> Fumarate + L-Arginine (R01086, EC 4.3.2.1). Catalysed by argininosuccinate lyase: argH (B8P98_27085).

Reaction sequence 2 (genes listed for only part of it)
1. Ammonia => L-Glutamine. ATP + L-Glutamate + Ammonia <=> ADP + Orthophosphate + L-Glutamine (R00253, EC 6.3.1.2). Catalysed by glutamine synthetase: glnA (B8P98_27480).
2. L-Glutamine => Carbamoyl phosphate. 2 ATP + L-Glutamine + HCO3- + H2O <=> 2 ADP + Orthophosphate + L-Glutamate + Carbamoyl phosphate (R00575, EC 6.3.5.5). Catalysed by carbamoyl-phosphate synthase large subunit: carB (B8P98_23585); carbamoyl-phosphate synthase small subunit: B8P98_23590.
3. Carbamoyl phosphate => L-Citrulline. Reaction R01398 (argF), as in step 1 of reaction sequence 1.
4. L-Citrulline => N-(L-Arginino)succinate. Reaction R01954 (B8P98_02875), as in step 2 of reaction sequence 1.
5. N-(L-Arginino)succinate => L-Arginine. Reaction R01086 (argH), as in step 3 of reaction sequence 1.
6. L-Arginine => CO2 + Ammonia. Reaction R13308.

Further reactions
* N-Acetyl-L-glutamate => N-Acetyl-L-glutamate 5-phosphate. ATP + N-Acetyl-L-glutamate <=> ADP + N-Acetyl-L-glutamate 5-phosphate (R02649, EC 2.7.2.8). Catalysed by acetylglutamate kinase: argB (B8P98_27095).
* L-Glutamate <=> Ammonia. L-Glutamate + NAD+ + H2O <=> 2-Oxoglutarate + Ammonia + NADH + H+ (R00243, EC 1.4.1.3). Catalysed by glutamate dehydrogenase (NAD(P)+): B8P98_15140.
* L-Glutamate <=> Ammonia. L-Glutamate + NADP+ + H2O <=> 2-Oxoglutarate + Ammonia + NADPH + H+ (R00248, EC 1.4.1.3, 1.4.1.4). Catalysed by glutamate dehydrogenase (NAD(P)+): B8P98_15140; glutamate dehydrogenase (NADP+): B8P98_16290.
* L-Glutamine => Ammonia. L-Glutamine + H2O <=> L-Glutamate + Ammonia (R00256, EC 3.5.1.2, 6.3.5.5). Catalysed by glutaminase: B8P98_14270; carbamoyl-phosphate synthase large subunit: carB; carbamoyl-phosphate synthase small subunit: B8P98_23590.
* Urea => Ammonia + HCO3-. Urea + 2 H2O <=> HCO3- + 2 Ammonia (R13420, EC 3.5.1.5). Catalysed by urease subunit alpha: ureC (B8P98_03485); urease subunit beta: B8P98_03490; urease subunit gamma: B8P98_03495.
* 2-Oxoglutarate => L-Glutamate. L-Alanine + 2-Oxoglutarate <=> Pyruvate + L-Glutamate (R00258, EC 2.6.1.2). Catalysed by alanine-synthesizing transaminase: B8P98_08365.
* 2-Oxoglutarate => L-Glutamate. L-Aspartate + 2-Oxoglutarate <=> Oxaloacetate + L-Glutamate (R00355, EC 2.6.1.1). Catalysed by aspartate aminotransferase: B8P98_18470.

The pathway described above: Arginine biosynthesis - Klebsiella quasivariicola
KEGG pathway kqv00220
Class: Metabolism > Amino acid metabolism

Modules complete in this genome
* Ornithine biosynthesis, glutamate => ornithine (M00028)
* Arginine biosynthesis, ornithine => arginine (M00844)
